Target: Tbx19
Organism: Mus musculus (translated from human by orthology)
Evidence: text mining, prediction, high-throughput screens or automatic expansion of pathway diagrams; not curated as such by hand
Identifier: Q99ME7
Protein name: T-box transcription factor TBX19

Text-mined or predicted regulation:
- Transcription factors without a cited paper, each regulates transcription of Tbx19: Ctcf, Egr1, Fos, Hnf4a, Stat1, Tfap2c [PAZAR, DoRothEA confidence D]; Gata2 [ENCODE-proximal]